microRNA family: miR-381-3p/539-3p (seed AUACAAG)
Species: Rattus norvegicus
Database: TargetScanHuman 8.0
Description: Members: rno-miR-381-3p UAUACAAGGGCAAGCUCU; rno-miR-539-3p CAUACAAGGGUAAUUUCUUUUC
Method: default predictions from seed matches in 3' UTRs; a lower score predicts stronger repression; sites lie in this species' sequence aligned to the human 3' UTR, and genes are matched by the human symbol

Cumulative weighted context++ score -0.4 or lower (8):
Dmtf1, Eif1, Fyttd1, Il15ra, Nfkbia, Trim63, Tusc3, Tut4

Score from -0.4 to -0.2 (64):
Ano4, Arid4b, Bdnf, C16orf52, Carmil3, Cdk1, Cep76, Clcf1, Cnot7, Dvl2, Eif4g3, Elovl2, Epc1, F3, Fgf16, Filip1l, Gabre, Gas2, Gls, Gramd4, Grm8, Gtf2i, Hbp1, Hoxa9, Id1,
Jag2, KIAA0947, Lef1, Lrrc4, Lurap1l, Lzts2, Mdfic, Med14, Mier1, Mitf, Nfyb, Nhlh2, Nkx2-8, Nr5a2, Nrxn1, Pard6b, Pdap1, Pdgfc, Ppp2r2d, Prdm12, Psip1, Ptp4a1, R3hdm4, Rab2a, Rap2c,
Rhoq, Rnf144a, RP1-170O19.20, SCXA, Sele, Slc35a5, Syvn1, Ube2w, Ube3a, Ubn1, Zbtb22, Zfand3, Zfpm2, Zswim4

Score weaker than -0.2, or not scored (528):
9330159F19Rikl, Abi3bp, Abraxas1, AC012215.1, Acbd5, Acsl3, Actr3, Acvr2b, Adamts3, Adamtsl1, Adgrl1, Afap1, Aff4, Agpat3, Akap1, Akap12, Amer2, Ankrd12, Ankrd50, Ano1, Apba1, Apc, App, Appbp2, Arap2,
Arhgap20, Arhgap35, Arhgap44, Arhgef33, Arih1, Asxl2, Atrn, Atxn7l1, Azin1, Baz1b, Bcl11b, Bcl2l11, Bhlhe40, Birc6, Bmpr1a, Bmpr2, Brd4, Btbd7, Btf3l4, C10orf12, C11orf84, C15orf61, C3orf70, Cacna1c, Cadm1,
Camlg, Cand1, Casd1, Cbl, Cbx5, Cbx8, Ccar2, Ccna2, Ccnd2, Ccnk, Ccnt1, Ccny, Cdc73, Cdh11, Cdyl2, Cecr2, Cggbp1, Chd2, Chd4, Chd9, Chic2, Chst14, Chtop, Cilk1, Cldn1,
Clip3, Clock, Cnbp, Cnksr3, Cnnm4, Cnot2, Col11a1, Col13a1, Col25a1, Col3a1, Coro1c, Cpne2, Creb1, Crebbp, Crebrf, Crebzf, Crispld1, Crtc3, Csnk2a1, Csrnp3, Cstf2, Ctbp2, Ctdp1, Ctu2, Cul3,
Cux2, Cxxc4, Cyfip1, Dag1, Dagla, Dcaf10, Dcbld2, Dcc, Dclk3, Dcun1d3, Ddhd1, Ddx6, Dek, Dennd2b, Dgkd, Dgkh, Dhx40, Dkk3, Dlc1, Dlgap2, Dll4, Dnajc27, Dnal1, Dnali1, Dock11,
Dot1l, Dpp6, Dyrk3, Ebf1, Edem3, Efs, Eif3a, Eif4a1, Eif4g2, Elf2, Eml5, Emp2, Epb41, Epb41l1, Ephb4, Eps8, Erbb4, Erf, Ess2, Ets1, Ets2, Exo1, Exosc7, Ext1, Fa2h,
Fam107b, Fam117a, Fam199x, Fam222a, Fat3, Fbxl18, Fbxl3, Fbxo45, Fgf7, Flrt3, Fnbp1, Fnbp4, Fosl2, Foxd3, Foxj3, Foxp2, Frmd4b, Frs2, Fscn1, Fsd1l, Fzd3, Gabrb3, Gabrg1, Gad1, Gas1,
Gatad2a, Gdap2, Gdf11, Gdpd1, Gfpt2, Gfra1, Gin1, Gna11, Golga2, Gpc6, Gpr37, Gprin3, Grhl1, Grhl3, Gria1, Grin2a, Grin2b, Grk5, Hacd2, Hat1, Hcfc2, Hcn1, Hectd1, Hgf, HIAT1,
Hic1, Hip1, Hipk1, Hipk2, Hmbox1, Hmgb2, Hmgcr, Hmgxb4, Hnrnpa1, Hnrnpd, Hnrnpr, Hook3, Hoxc8, Ier5, Ifitm10, Il1rapl1, Il5ra, Impact, Insig1, Iqsec2, Ireb2, Irf4, Itch, Itga6, Itm2c,
Jade2, Jph1, Kansl1, Kctd15, Kctd3, Kdm2b, Kdm7a, Kdsr, Khdrbs1, KIAA1244, KIAA1468, KIAA2018, Kif11, Kif1b, Klf12, Klf3, Klf7, Klhl15, Kmt2e, Kpna3, Kpna6, Kras, Lancl3, Larp1, Larp4b,
Lcor, Leprotl1, Lhx5, Lipg, Lpcat3, Lrfn1, Lrp6, Lrrc1, Lrrtm3, Lysmd3, Mafg, Maml2, Man1a2, Map4, Marchf1, Marchf6, Marcks, Mcl1, Med13, Med13l, Med6, Meis2, Mex3a, Mga, Mindy3,
Mllt6, Mmab, Mmgt1, Mnx1, Mr1, Msl2, Msrb3, Mtf1, Mtss1, Mycbp2, Nampt, Nasp, Nbea, Nbr1, Ncam2, Ncoa2, Nectin1, Nexmif, Nfasc, Nfat5, Nfatc2, Nfia, Nhs, Nkx6-1, Nlk,
Nol4, Notch3, Npat, Npr3, Nrp2, Nsd1, Nsmce4a, Nucks1, Nudt4, Nufip2, Nup35, Orc4, Osbpl3, Otud3, Paip2b, Pan3, Papolg, Patl1, Pbx1, Pcdh7, Pcdh8, Pcgf3, Pcsk2, Pde10a, Pde7b,
Pdha1, Pds5a, Pds5b, Pfkfb3, Phactr4, Phf2, Phip, Pip4k2b, Plekha6, Plekhg5, Plxna4, Pnrc1, Pou3f3, Ppp1r2, Ppp2r2c, Ppp4r3b, Ppp6c, Prickle1, Prmt6, Prpf38b, Prr12, Prrc2a, Psd2, Psd3, Ptbp3,
Ptms, Qser1, Qtman, R3hdm1, R3hdm2, Rab10, Rab11b, Rab6b, Ralgps1, Rasa1, Rasgef1a, Rbfox2, Rbm24, Rbpj, Rc3h1, Rcan2, Rel, Retreg3, Rfx1, Rfx3, Rimklb, Rnf11, Rnf111, Rnf152, Rnf2,
Rnf24, Rnf34, Rock2, Rorb, Rpl35a, Rprd1b, Rps6ka3, Rras2, Rrp15, Rsf1, Rybp, Sall1, Samd12, Satb1, Sbf2, Sbno1, Scaf8, Scai, Scamp1, Selenok, Sema6d, Senp6, Sephs1, Septin11, Sgtb,
Sh3glb2, Sh3pxd2a, Shank2, Skil, Slc18a2, Slc25a16, Slc25a24, Slc25a53, Slc30a4, Slc34a2, Slc38a1, Slc44a1, Slc4a4, Slc6a17, Slc6a8, Slc71a2, Slc7a1, Slitrk3, Slmap, Smarca5, Smo, Smoc1, Snrk, Snx29, Snx9,
SOGA3, Sorbs1, Sox4, Sp1, Sp2, Sp8, Sp9, Spast, Spen, Spred1, Spry1, Spry3, Srsf1, Srsf10, Srsf9, St6gal2, St8sia2, Stat3, Stk24, Stk4, Stk40, Stox2, Strbp, Stx7, Sub1,
Suv39h2, Syf2, Syngr3, Syt11, Taf1, Taf3, Tafa5, Taok1, Tasor, Tbc1d15, Tbc1d4, Tcf3, Tead1, Tectb, Tet3, Tfap2b, Tgfb3, Thrb, Tln2, Tm7sf3, Tm9sf2, Tmed7, Tmem170b, Tmem39a, Tns1,
Tns3, Trerf1, Trpm7, Tsc22d1, Tsc22d2, Ttbk2, Twist1, Txndc5, Tyro3, Ube2e2, Ube2f, Ube4a, Ubr1, Ubr5, Ubxn7, Unc5d, Unc79, Usp1, Usp15, Usp34, Usp46, Vapa, Vav3, Vcpip1, Vsnl1,
Wac, Wapl, Wasf3, Wee1, Wnt5a, Wwc1, Xkr7, Xpo7, Yy1, Zbtb14, Zbtb16, Zbtb20, Zbtb38, Zbtb39, Zbtb49, Zc3h11a, Zfhx3, Zfp292, Zfp521, Zfp532, Zfp592, Zfp652, Zfp697, Zfyve21, Zmym4,
Zmym6, Zmynd11, ZNF319
